Protein homeostasis > protein quality control > ribosome-associated chaperone activities > NAC chaperone heterodimer
Oryza alta, MapMan bin assignment (PLAZA 5.0)

Identifier: 19.1.2.1
Parent bin: Protein homeostasis > protein quality control > ribosome-associated chaperone activities
Child terms with annotated genes: Protein homeostasis > protein quality control > ribosome-associated chaperone activities > NAC chaperone heterodimer > subunit alpha (9); Protein homeostasis > protein quality control > ribosome-associated chaperone activities > NAC chaperone heterodimer > subunit beta (5)

Protein homeostasis > protein quality control > ribosome-associated chaperone activities > NAC chaperone heterodimer > subunit alpha (9):
GWHGAZTO059194, GWHGAZTO030603, GWHGAZTO083412, GWHGAZTO034501, GWHGAZTO083410, GWHGAZTO006864, GWHGAZTO083411, GWHGAZTO021848, GWHGAZTO000214

Protein homeostasis > protein quality control > ribosome-associated chaperone activities > NAC chaperone heterodimer > subunit beta (5):
- GWHGAZTO061409
- GWHGAZTO077482
- GWHGAZTO027622
- GWHGAZTO021714
- GWHGAZTO009061
